MapMan bin: Solute transport > carrier-mediated transport > OPT family > iron chelator transporter (YSL)
Species: Vanilla planifolia
Database: MapMan bin assignment (PLAZA 5.0)
Identifier: 24.2.10.1
Parent bin: Solute transport > carrier-mediated transport > OPT family

Genes assigned to this bin (8):
HPP92_009886, HPP92_015089, HPP92_012905, HPP92_012927, HPP92_015155, HPP92_005458, HPP92_022514, HPP92_009898
